Organism: Marchantia polymorpha
Source: MapMan bin assignment (MapMan store resource 538)

Assembly factor (1):
mapoly0044s0007

Cleavage factor (1):
mapoly0052s0016

Processing endonuclease (1):
mapoly0033s0014

MapMan bin: Protein biosynthesis > ribosome biogenesis > rRNA biosynthesis > ITS1 rRNA removal
Identifier: 17.1.1.8
Parent bin: Protein biosynthesis > ribosome biogenesis > rRNA biosynthesis
Child terms with annotated genes: Protein biosynthesis > ribosome biogenesis > rRNA biosynthesis > ITS1 rRNA removal > assembly factor (BRIX1) (1); Protein biosynthesis > ribosome biogenesis > rRNA biosynthesis > ITS1 rRNA removal > pre-rRNA cleavage factor (SLX9/SAHY) (1); Protein biosynthesis > ribosome biogenesis > rRNA biosynthesis > ITS1 rRNA removal > pre-rRNA processing endonuclease (NOB1) (1)
